Organism: Aethionema arabicum
Source: PlantRegMap
Method: promoter motif matches that lie in conserved elements or pass the FunTFBS conservation filter

Targets with a functional binding site (FunTFBS) (42):
AA10G00206, AA121G00014, AA15G00194, AA15G00195, AA16G00028, AA19G00228, AA1G00170, AA20G00018, AA231G00006, AA23G00010, AA23G00082, AA26G00538, AA26G00807, AA29G00078, AA29G00173, AA2G00036, AA31G00550, AA32G00251, AA32G00718, AA32G01185, AA32G01186, AA33G00030, AA39G00220, AA39G00694, AA3G00283,
AA40G00462, AA40G00487, AA43G00031, AA54G00105, AA54G00119, AA54G00184, AA57G00362, AA5G00277, AA60G00199, AA61G00061, AA61G00281, AA65G00162, AA65G00329, AA89G00012, AA89G00013, AA90G00023, AA93G00267

Targets with a motif in a conserved element (216):
AA102G00098, AA102G00207, AA102G00214, AA105G00020, AA10G00064, AA10G00088, AA10G00176, AA10G00256, AA10G00282, AA10G00313, AA10G00454, AA1105G00001, AA1178G00001, AA127G00012, AA12G00062, AA13G00035, AA14G00008, AA15G00062, AA15G00069, AA16G00004, AA16G00095, AA179G00005, AA17G00100, AA17G00117, AA18G00030,
AA18G00051, AA18G00095, AA18G00237, AA19G00107, AA19G00304, AA1G00009, AA1G00103, AA21G00276, AA21G00356, AA21G00446, AA21G00531, AA231G00008, AA26G00099, AA26G00263, AA26G00345, AA26G00401, AA26G00403, AA26G00459, AA26G00474, AA26G00602, AA26G00689, AA27G00100, AA27G00101, AA27G00102, AA27G00103,
AA29G00084, AA29G00282, AA29G00305, AA2G00016, AA2G00155, AA2G00166, AA30G00023, AA30G00060, AA30G00105, AA30G00111, AA30G00158, AA30G00267, AA30G00276, AA31G00145, AA31G00236, AA31G00320, AA31G00355, AA31G00472, AA31G00561, AA31G00567, AA31G00656, AA31G00673, AA31G00747, AA31G00789, AA31G00879,
AA31G00884, AA32G00082, AA32G00211, AA32G00223, AA32G00432, AA32G00545, AA32G00560, AA32G00596, AA32G00889, AA32G01033, AA32G01074, AA32G01206, AA33G00007, AA33G00079, AA33G00141, AA33G00212, AA33G00338, AA35G00008, AA35G00037, AA37G00118, AA37G00120, AA38G00073, AA38G00091, AA39G00053, AA39G00175,
AA39G00411, AA39G00581, AA39G00605, AA39G00781, AA3G00001, AA3G00042, AA3G00285, AA40G00454, AA40G00514, AA41G00010, AA44G00239, AA44G00449, AA44G00624, AA464G00001, AA46G00180, AA47G00044, AA4G00144, AA4G00327, AA52G00058, AA53G00211, AA53G00232, AA53G00276, AA53G00315, AA53G00316, AA53G00327,
AA53G00444, AA53G00448, AA53G00896, AA53G01093, AA53G01094, AA53G01295, AA53G01310, AA53G01372, AA53G01429, AA54G00150, AA54G00174, AA54G00317, AA54G00348, AA54G00377, AA57G00027, AA57G00028, AA57G00241, AA57G00254, AA57G00477, AA57G00495, AA5G00057, AA5G00073, AA5G00179, AA5G00185, AA5G00188,
AA5G00224, AA5G00284, AA5G00286, AA60G00013, AA60G00059, AA60G00202, AA60G00231, AA60G00232, AA60G00233, AA60G00234, AA60G00240, AA60G00241, AA60G00261, AA61G00066, AA61G00067, AA61G00113, AA61G00194, AA61G00279, AA61G00280, AA61G00431, AA61G00448, AA61G00528, AA61G00529, AA61G00565, AA61G00582,
AA61G00583, AA61G00587, AA62G00014, AA62G00041, AA62G00042, AA62G00043, AA62G00044, AA62G00045, AA62G00046, AA62G00047, AA65G00079, AA65G00199, AA65G00200, AA65G00252, AA65G00363, AA6G00273, AA748G00001, AA75G00024, AA77G00012, AA77G00014, AA78G00042, AA7G00049, AA87G00032, AA87G00084, AA87G00219,
AA87G00393, AA894G00001, AA8G00156, AA8G00198, AA8G00199, AA8G00256, AA8G00361, AA91G00003, AA93G00014, AA93G00105, AA93G00113, AA96G00015, AA96G00030, AA96G00035, AA96G00118, AA9G00061

Regulon: AA54G00400 targets
